# Pinene, camphor and geraniol degradation - Kribbella qitaiheensis
KEGG pathway kqi00907
Organism: Kribbella qitaiheensis (Prokaryotes > Bacteria > Actinomycetota > Kribbella)
Derived from the reference map by orthology, which does not show that the pathway is active here.
Class: Metabolism > Metabolism of terpenoids and polyketides

## Reactions
* 3-Hydroxy-3-(4-methylpent-3-en-1-yl)glutaryl-CoA => 7-Methyl-3-oxo-6-octenoyl-CoA. 3-Hydroxy-3-(4-methylpent-3-en-1-yl)glutaryl-CoA <=> 7-Methyl-3-oxo-6-octenoyl-CoA + Acetate (R08090, EC 4.1.3.4). Catalysed by hydroxymethylglutaryl-CoA lyase: F1D05_21285.
* 7-Methyl-3-oxo-6-octenoyl-CoA => 5-Methylhex-4-enoyl-CoA. 7-Methyl-3-oxo-6-octenoyl-CoA + CoA <=> 5-Methylhex-4-enoyl-CoA + Acetyl-CoA (R08091, EC 2.3.1.16). Catalysed by acetyl-CoA acyltransferase: F1D05_36930.
* (2E)-5-Methylhexa-2,4-dienoyl-CoA => 3-Hydroxy-5-methylhex-4-enoyl-CoA. (2E)-5-Methylhexa-2,4-dienoyl-CoA + H2O <=> 3-Hydroxy-5-methylhex-4-enoyl-CoA (R08093, EC 4.2.1.17). Catalysed by enoyl-CoA hydratase: F1D05_07015; 3-hydroxyacyl-CoA dehydrogenase / enoyl-CoA hydratase / 3-hydroxybutyryl-CoA epimerase: F1D05_03505.
* 3-Hydroxy-5-methylhex-4-enoyl-CoA => 5-Methyl-3-oxo-4-hexenoyl-CoA. 3-Hydroxy-5-methylhex-4-enoyl-CoA + NAD+ <=> 5-Methyl-3-oxo-4-hexenoyl-CoA + NADH + H+ (R08094, EC 1.1.1.35). Catalysed by 3-hydroxyacyl-CoA dehydrogenase / enoyl-CoA hydratase / 3-hydroxybutyryl-CoA epimerase: F1D05_03505.
* 5-Methyl-3-oxo-4-hexenoyl-CoA => 3-Methylcrotonyl-CoA. 5-Methyl-3-oxo-4-hexenoyl-CoA + CoA <=> 3-Methylcrotonyl-CoA + Acetyl-CoA (R08095, EC 2.3.1.16). Catalysed by acetyl-CoA acyltransferase: F1D05_36930.
* cis-2-Methyl-5-isopropylhexa-2,5-dienoyl-CoA => 3-Hydroxy-2,6-dimethyl-5-methylene-heptanoyl-CoA. cis-2-Methyl-5-isopropylhexa-2,5-dienoyl-CoA + H2O <=> 3-Hydroxy-2,6-dimethyl-5-methylene-heptanoyl-CoA (R06411, EC 4.2.1.17). Catalysed by enoyl-CoA hydratase: F1D05_07015; 3-hydroxyacyl-CoA dehydrogenase / enoyl-CoA hydratase / 3-hydroxybutyryl-CoA epimerase: F1D05_03505.
* trans-2-Methyl-5-isopropylhexa-2,5-dienoyl-CoA => 3-Hydroxy-2,6-dimethyl-5-methylene-heptanoyl-CoA. trans-2-Methyl-5-isopropylhexa-2,5-dienoyl-CoA + H2O <=> 3-Hydroxy-2,6-dimethyl-5-methylene-heptanoyl-CoA (R06412, EC 4.2.1.17). Catalysed by enoyl-CoA hydratase: F1D05_07015; 3-hydroxyacyl-CoA dehydrogenase / enoyl-CoA hydratase / 3-hydroxybutyryl-CoA epimerase: F1D05_03505.
